MapMan bin: Multi-process regulation > ROP-GTPase regulatory system > RopGAP GTPase-activating activities > ROP-activating protein (RenGAP)
Species: Arabidopsis thaliana
Database: MapMan bin assignment (MapMan store resource 532)
Identifier: 27.5.2.2
Parent bin: Multi-process regulation > ROP-GTPase regulatory system > RopGAP GTPase-activating activities

Genes assigned to this bin (3):
- AT5G12150 (Rho GTPase activation protein (RhoGAP) with PH domain-containing protein)
- AT5G19390 (Rho GTPase activation protein (RhoGAP) with PH domain-containing protein)
- REN1 (Rho GTPase activation protein (RhoGAP) with PH domain-containing protein)
